Acetoin degradation in Azospirillum ramasamyi

Class: Ketone degradation. Proteins placed by automatic annotation (unreviewed entries).

Other members. Genes: DM194_04585 (A0A2U9S210)
